16S rRNA modification in Aeoliella mucimassa Pan181

Genome GCF_007748035.1 (Planctomycetota); 7 of 16 orthologous groups present.

- RsmA, 16S rRNA A1518 and A1519 N6-dimethyltransferase RsmA/KsgA/DIM1 (COG0030; EC 2.1.1.182): Pan181_RS12170 (WP_145247093.1, 302 aa)
- RsmD, 16S rRNA G966 N2-methylase RsmD (COG0742; EC 2.1.1.171): Pan181_RS20670 (WP_145249657.1, 226 aa)
- RsmE, 16S rRNA U1498 N3-methylase RsmE (COG1385; EC 2.1.1.193): Pan181_RS01675 (WP_145245187.1, 273 aa)
- RsmG, 16S rRNA G527 N7-methylase RsmG (COG0357; EC 2.1.1.170): Pan181_RS17390 (WP_197528454.1, 222 aa)
- RmsH, 16S rRNA C1402 N4-methylase RsmH (COG0275; EC 2.1.1.199): Pan181_RS16915 (WP_145248419.1, 302 aa)
- RsuA, 16S rRNA U516 or 23S rRNA U2605 pseudouridylate synthase RsuA (COG1187; EC 5.4.99.19): Pan181_RS11745 (WP_145247015.1, 360 aa)
- YbeY, 16S rRNA maturation RNase YbeY (COG0319): Pan181_RS20110 (WP_145249477.1, 168 aa)
Not found in this genome: RsmB (COG0144), RsmC (COG2813), RsmI (COG0313), RimM (COG0806), IMP4 (COG2136), Nop10 (COG2260), Tsr3 (COG2042), GAR1 (COG3277), RlmE (COG0293)
